A KEGG organism pathway
Organism: Bubalus kerabau (carabao) (Eukaryotes > Animals > Mammals > Artiodactyla)
Derived from the reference map by orthology, which does not show that the pathway is active here.
Only part of this genome's gene assignments is listed here.

## Interactions and regulation (reference wiring, genes placed by orthology)
  AMFR activates the complex of UBA52 group (UBA52, RPS27A, UBC, UBB, 129647815 [RP-L40e], 129657441 [RP-S27Ae]) + MFN1 group (MFN1, MFN2, RHOT1, RHOT2, FKBP8, TOMM70) by ubiquitination.
  TRAF2 activates the complex of UBA52 group + MFN1 group by ubiquitination.
  The complex of PINK1 + TOMM40/TOMM40L + TOMM70 activates ARIH1 and BECN1/BECN2.
  The complex of PINK1 + TOMM40/TOMM40L + TOMM70 activates PRKN by phosphorylation.
  ARIH1 activates the complex of UBA52 group + MFN1 group by ubiquitination.
  PRKN activates the complex of UBA52 group + MFN1 group by ubiquitination.
  PRKN inhibits MFN2.
  PINK1 activates BCL2L1 by phosphorylation.
  BCL2L1 inhibits PGAM5.
  PGAM5 inhibits FUNDC1/129628007 [FUNDC1] by dephosphorylation.
  FUNDC1/129628007 [FUNDC1] binds GABARAPL2 group (GABARAPL2, GABARAPL1, GABARAP, MAP1LC3A, MAP1LC3B, MAP1LC3C).
  HUWE1 activates the complex of UBA52 group + MFN1 group by ubiquitination.
  MUL1 activates the complex of UBA52 group + MFN1 group by ubiquitination.
  TBK1 activates SQSTM1, CALCOCO2 and OPTN by phosphorylation.
  CALCOCO2 binds GABARAPL2 group.
  SQSTM1 binds GABARAPL2 group.
  OPTN binds GABARAPL2 group.
  USP8 activates PRKN.
  USP30 inhibits MFN1 group.
  MFN1 group binds TAX1BP1, SQSTM1, CALCOCO2, OPTN and NBR1.
  TAX1BP1 binds GABARAPL2 group.
  NBR1 binds GABARAPL2 group.
  CSNK2B inhibits FUNDC1/129628007 [FUNDC1] by phosphorylation.
  SRC inhibits FUNDC1/129628007 [FUNDC1] by phosphorylation.
  ULK1 activates FUNDC1/129628007 [FUNDC1] and BNIP3 by phosphorylation.
  BNIP3 binds GABARAPL2 group.
  EIF2AK3 phosphorylates EIF2S1.
  EIF2S1 activates ATF4/129630924 [ATF4].
  ATF4/129630924 [ATF4] induces expression of PRKN.
  HRAS group (HRAS, KRAS, NRAS, MRAS, RRAS, RRAS2) indirectly activates HIF1A.
  HIF1A induces expression of BNIP3.
  MAPK8/MAPK9/MAPK10 activates JUN by phosphorylation.
  E2F1 induces expression of BNIP3.
  RELA represses expression of BNIP3.
  FKBP8 binds GABARAPL2 group.
  MUL1 binds GABARAPL2 group.
  PHB2 binds GABARAPL2 group.
  NLRX1 binds GABARAPL2 group.
  MTX3/MTX2/MTX1 binds GABARAPL2 group.
  RABGEF1 activates RAB5A/RAB5B/RAB5C.
  The complex of MON1B/MON1A + CCZ1 activates RAB7A/RAB7B.
  PRKN indirectly activates MITF and TFE3.
  FIS1 activates TBC1D15/TBC1D17.
  TBC1D15/TBC1D17 activates RAB7A/RAB7B.

## Genes
  HRAS (129652171): GTPase HRas [K02833]
  UBA52 (129623612): ubiquitin-large subunit ribosomal protein L40e [K02927]
  129647815: ubiquitin-large subunit ribosomal protein L40e [K02927]
  RPS27A (129623085): ubiquitin-ribosomal protein eS31 fusion protein [K02977]
  129657441: ubiquitin-40S ribosomal protein S27a [K02977]
  CSNK2B (129645735): casein kinase II subunit beta [K03115]
  TRAF2 (129623754): TNF receptor-associated factor 2 [K03173; EC 2.3.2.27]
  EIF2S1 (129621698): translation initiation factor 2 subunit 1 [K03237]
  129630924: cyclic AMP-dependent transcription factor ATF-4 [K04374]
  ATF4 (129642326): cyclic AMP-dependent transcription factor ATF-4 [K04374]
  MAPK8 (129621619): mitogen-activated protein kinase 8/9/10 (c-Jun N-terminal kinase) [K04440; EC 2.7.11.24]
  MAPK9 (129622338): mitogen-activated protein kinase 8/9/10 (c-Jun N-terminal kinase) [K04440; EC 2.7.11.24]
  MAPK10 (129658072): mitogen-activated protein kinase 8/9/10 (c-Jun N-terminal kinase) [K04440; EC 2.7.11.24]
  JUN (129655379): transcription factor AP-1 [K04448]
  PRKN (129620236): parkin [K04556; EC 2.3.2.31]
  BCL2L1 (129625823): Bcl-2-like 1 (apoptosis regulator Bcl-X) [K04570]
  SP1 (129654690): transcription factor Sp1 [K04684]
  RELA (129652322): transcription factor p65 [K04735]
  TBK1 (129650878): TANK-binding kinase 1 [K05410; EC 2.7.11.10]
  PINK1 (129647099): PTEN induced putative kinase 1 [K05688; EC 2.7.11.1]
  SRC (129625921): tyrosine-protein kinase Src [K05704; EC 2.7.10.2]
  MFN2 (129653038): mitofusin 2 [K06030; EC 3.6.5.-]
  KRAS (129646279): GTPase KRas [K07827]
  NRAS (129654901): GTPase NRas [K07828]
  RRAS (129631834): Ras-related protein R-Ras [K07829]
  RRAS2 (129628921): Ras-related protein R-Ras2 [K07830]
  MRAS (129644135): Ras-related protein M-Ras [K07831]
  RHOT1 (129649610): mitochondrial Rho GTPase 1 [K07870; EC 3.6.5.-]
  RHOT2 (129637351): mitochondrial Rho GTPase 2 [K07871; EC 3.6.5.-]
  RAB5A (129644369): Ras-related protein Rab-5A [K07887]
  RAB5B (129649714): Ras-related protein Rab-5B [K07888]
  RAB5C (129648980): Ras-related protein Rab-5C [K07889]
  RAB7A (129635526): Ras-related protein Rab-7A [K07897; EC 3.6.5.2]
  RAB7B (129652788): Ras-related protein Rab-7B [K07898]
  HIF1A (129621633): hypoxia-inducible factor 1 alpha [K08268]
  BECN1 (129648952): beclin [K08334]
  BECN2 (129653971): beclin [K08334]
  GABARAPL2 (129632608): GABA(A) receptor-associated protein [K08341]
  GABARAPL1 (129644761): GABA(A) receptor-associated protein [K08341]
  GABARAP (129649366): GABA(A) receptor-associated protein [K08341]
  UBC (129630414): ubiquitin B/C [K08770]
  UBB (129649223): ubiquitin B/C [K08770]
  EIF2AK3 (129623161): eukaryotic translation initiation factor 2-alpha kinase 3 [K08860; EC 2.7.11.1]
  TFE3 (129639165): transcription factor E3 [K09105]
  FOXO3 (129619834): forkhead box protein O3 [K09408]
  MITF (129635552): microphthalmia-associated transcription factor [K09455]
  FKBP8 (129623495): FK506-binding protein 8 [K09574; EC 5.2.1.8]
  MAP1LC3A (129625868): microtubule-associated protein 1 light chain [K10435]
  MAP1LC3B (129631341): microtubule-associated protein 1 light chain [K10435]
  MAP1LC3C (129653972): microtubule-associated protein 1 light chain [K10435]
  HUWE1 (129639029): E3 ubiquitin-protein ligase HUWE1 [K10592; EC 2.3.2.26]
  AMFR (129630791): E3 ubiquitin-protein ligase AMFR [K10636; EC 2.3.2.36]
  TOMM40 (129631643): mitochondrial import receptor subunit TOM40 [K11518]
  TOMM40L (129656616): mitochondrial import receptor subunit TOM40 [K11518]
  USP8 (129621481): ubiquitin carboxyl-terminal hydrolase 8 [K11839; EC 3.4.19.12]
  USP30 (129630432): ubiquitin carboxyl-terminal hydrolase 30 [K11851; EC 3.4.19.12]
  ARIH1 (129621002): ariadne-1 [K11968; EC 2.3.2.31]
  NLRX1 (129628810): NLR family member X1 [K12653]
  VCP (129650202): transitional endoplasmic reticulum ATPase [K13525]
  SQSTM1 (129622495): sequestosome 1 [K14381]
  BNIP3 (129637017): BCL2/adenovirus E1B 19 kDa protein-interacting protein 3 [K15464]
  PGAM5 (129630367): serine/threonine-protein phosphatase PGAM5 [K15637; EC 3.1.3.16]
  MUL1 (129647104): E3 ubiquitin-protein ligase MUL1 [K15688; EC 2.3.2.27]
  PHB2 (129644089): prohibitin 2 [K17081]
  E2F1 (129625855): transcription factor E2F1 [K17454]
  TOMM70 (129643452): mitochondrial import receptor subunit TOM70 [K17768]
  MTX3 (129620884): metaxin [K17776]
  MTX2 (129646241): metaxin [K17776]
  MTX1 (129654655): metaxin [K17776]
  ATG9A (129646783): autophagy-related protein 9 [K17907]
  ATG9B (129659661): autophagy-related protein 9 [K17907]
  FIS1 (129638228): mitochondrial fission 1 protein [K17969]
  129628007: FUN14 domain-containing protein 1 [K17986]
  FUNDC1 (129638737): FUN14 domain-containing protein 1 [K17986]
  NBR1 (129648939): next to BRCA1 gene 1 protein [K17987]
  TBC1D17 (129631935): TBC1 domain family member 17 [K19945]
  OPTN (129625444): optineurin [K19946]
  RABGEF1 (129638022): Rab5 GDP/GTP exchange factor [K20131]
  TBC1D15 (129657271): TBC1 domain family member 15 [K20168]
  MON1B (129632392): vacuolar fusion protein MON1 [K20195]
  MON1A (129634876): vacuolar fusion protein MON1 [K20195]
  TAX1BP1 (129659287): Tax1-binding protein 1 [K21347]
  CALCOCO2 (129649103): calcium-binding and coiled-coil domain-containing protein 2 [K21348]
  MFN1 (129643846): mitofusin 1 [K21356; EC 3.6.5.-]
  ULK1 (129629585): serine/threonine-protein kinase ULK1 [K21357; EC 2.7.11.1]
  CCZ1 (129637590): vacuolar fusion protein CCZ1, animal type [K27045]

Name of this pathway: Mitophagy - animal - Bubalus kerabau (carabao)
KEGG pathway bke04137
Class: Cellular Processes > Transport and catabolism
